PpGpp biosynthesis in Vreelandella subglaciescola

Class: Purine metabolism. Proteins placed by automatic annotation (unreviewed entries).

Sub-pathway: ppGpp from GDP
Step 1 of 1: guanosine-3',5'-bis(diphosphate) 3'-diphosphatase (EC 3.1.7.2). Genes: SAMN05878437_1892 (A0A1M7H415)
  guanosine 3',5'-bis(diphosphate) + H2O = GDP + diphosphate + H(+) [RHEA:14253]
